Trehalose biosynthesis in Nonomuraea deserti

Class: Glycan biosynthesis. Proteins placed by automatic annotation (unreviewed entries).

Member: trehalose-phosphatase (EC 3.1.3.12). Genes: otsB (E1292_21305, A0A4V2YAE0)
  alpha,alpha-trehalose 6-phosphate + H2O = alpha,alpha-trehalose + phosphate [RHEA:23420]
Other members. Genes: treZ (E1292_30215, A0A4R4VD40)
